Target: Snrpd3
Organism: Mus musculus (translated from human by orthology)
Identifier: P62320
Protein name: Small nuclear ribonucleoprotein Sm D3

Regulation collected from pathway and interaction resources:
Signalling regulators without a cited paper, each activates Snrpd3: Aaas, Nup153, Nup155, Nup188, Nup205, Nup210, Nup214, Nup35, Nup42, Nup43, Nup50, Nup85, Nup88, Nup93, Nup98, Pom121, Rae1, Seh1l, Srsf2, Tpr, U2af1, U2af2 [Wang]
Myc (Myc proto-oncogene protein) induces transcription of Snrpd3 [RegNetwork, TFactS, TRED, DoRothEA confidence A; PMID 11085504]
Binding partners, no direction known: Clns1a [HINT, HuRI, IntAct, Lit-BM-17; PMID 11713266, 18984161, 19520849, 33961781, 35271311, 21988832, 22365833, 32296183]; Gemin5 [HINT, HPRD, SPIKE; PMID 11714716, 26496610, 33961781, 17145710]; Gemin6 [DIP, HPRD; PMID 15939020, 11748230]; Lsm3 [HPRD, HuRI, IntAct, Lit-BM-17, SPIKE; PMID 15231747, 22365833, 32296183, 17145710]; Lsm7 [HPRD, IntAct, Lit-BM-17, SPIKE; PMID 15231747, 21988832, 22365833, 17145710]; Prmt5 [HINT, HPRD; PMID 11713266, 33961781]; Smn1 [HINT, HPRD; PMID 10556282, 10851237, 11135666, 9323129]; Snrnp70 [HINT, Wang; PMID 19325628, 25555158, 26828962, 30975767, 33446560, 33961781, 38196034, 38778104]; Snrpa [HINT, Wang; PMID 33961781, 35271311]; Snrpa1 [HINT, Wang; PMID 28502770, 29301961, 29360106, 30315277, 30728453, 33961781, 35705093, 37165190, 38658629]; Snrpb [BioGRID, HINT, HPRD, IntAct, Lit-BM-17, Wang; PMID 34768043, 10025403, 10322216, 19325628, 21113136, 21516107, 25555158, 26912367, 28076346, 28502770, 28781166, 29301961, 29360106, 29361316, 30315277, 30705154, 30728453, 30975767, 32029631, 32494006, 33007253, 33243851, 33446560, 33509932, 33961781, 35271311, 35705093, 36797247, 36867703, 37165190, 37248947, 38196034, 38467876, 38467877, 38484052, 38658629, 38778104, 22365833, 18984161]; Snrpb2 [HINT, Wang; PMID 30705154, 30975767, 33961781]; Snrpc [HINT, Wang; PMID 19325628, 25555158, 30975767, 33961781, 35271311, 38196034]; Snrpd2 [HINT, Wang; PMID 33961781, 35271311]; Snrpe [HINT, HPRD, Wang; PMID 21516107, 25555158, 28502770, 29301961, 30705154, 30975767, 32029631, 33446560, 33961781, 35705093, 38196034, 38778104, 9417867]; Snrpf [HINT, Wang; PMID 33961781, 35271311]; Snrpg [HINT, HPRD, SPIKE, Wang; PMID 19325628, 21113136, 21516107, 25555158, 26912367, 28076346, 28502770, 28781166, 29301961, 29360106, 29361316, 30315277, 30705154, 30728453, 30975767, 32029631, 32494006, 33007253, 33243851, 33446560, 33509932, 33961781, 35705093, 36797247, 36867703, 37165190, 38196034, 38467876, 38467877, 38484052, 38658629, 38778104, 9417867]; Snrpn [HINT, Wang; PMID 33961781, 9417867]; Strap [HPRD, SPIKE; PMID 15848170]; Wdr77 [HINT, HPRD; PMID 11756452, 33961781]